L-methionine biosynthesis via de novo pathway in Corynebacterium occultum

Class: Amino-acid biosynthesis. Proteins placed by automatic annotation (unreviewed entries).

Sub-pathway: L-homoserine from L-aspartate
Step 1 of 3: aspartate kinase (EC 2.7.2.4). Genes: lysC (COCCU_01450, A0A6B8W193)
  L-aspartate + ATP = 4-phospho-L-aspartate + ADP [RHEA:23776]
Step 2 of 3: aspartate-semialdehyde dehydrogenase (EC 1.2.1.11). Genes: asd (COCCU_01455, A0A6B8VLC7)
  L-aspartate 4-semialdehyde + phosphate + NADP(+) = 4-phospho-L-aspartate + NADPH + H(+) [RHEA:24284]
Step 3 of 3: homoserine dehydrogenase (EC 1.1.1.3). Genes: hom (COCCU_05620, A0A6B8WKY1)
  L-homoserine + NAD(+) = L-aspartate 4-semialdehyde + NADH + H(+) [RHEA:15757]
  L-homoserine + NADP(+) = L-aspartate 4-semialdehyde + NADPH + H(+) [RHEA:15761]

Sub-pathway: O-acetyl-L-homoserine from L-homoserine
Step 1 of 1: homoserine O-acetyltransferase (EC 2.3.1.31). Genes: metX1 (COCCU_02860, A0A6B8W6I8)
  L-homoserine + acetyl-CoA = O-acetyl-L-homoserine + CoA [RHEA:13701]

Not placed at a step:
Other members. Genes: metE (COCCU_00130, A0A6B8W3L3)
